L-tryptophan biosynthesis in Methanofollis liminatans DSM 4140

Class: Amino-acid biosynthesis. Proteins placed by automatic annotation (unreviewed entries).

Sub-pathway: L-tryptophan from chorismate
Step 1 of 5: anthranilate synthase (EC 4.1.3.27). Genes: Metli_0069 (J1KZ95)
  chorismate + L-glutamine = anthranilate + pyruvate + L-glutamate + H(+) [RHEA:21732]
Step 2 of 5: anthranilate phosphoribosyltransferase (EC 2.4.2.18). Genes: trpD (Metli_0067, J1L0A6)
  N-(5-phospho-beta-D-ribosyl)anthranilate + diphosphate = 5-phospho-alpha-D-ribose 1-diphosphate + anthranilate [RHEA:11768]
Step 3 of 5: phosphoribosylanthranilate isomerase (EC 5.3.1.24). Genes: trpF (Metli_0476, J0S7D8), trpF (Metli_0065, J1AMJ5)
  N-(5-phospho-beta-D-ribosyl)anthranilate = 1-(2-carboxyphenylamino)-1-deoxy-D-ribulose 5-phosphate [RHEA:21540]
Step 4 of 5: indole-3-glycerol-phosphate synthase (EC 4.1.1.48). Genes: Metli_0066 (J0S695)
  1-(2-carboxyphenylamino)-1-deoxy-D-ribulose 5-phosphate + H(+) = (1S,2R)-1-C-(indol-3-yl)glycerol 3-phosphate + CO2 + H2O [RHEA:23476]
Step 5 of 5: tryptophan synthase (EC 4.2.1.20). Genes: trpA (Metli_0063, J0RWZ0), trpB (Metli_0070, J1AMK0), trpB (Metli_0064, J1KZ91)
  (1S,2R)-1-C-(indol-3-yl)glycerol 3-phosphate + L-serine = D-glyceraldehyde 3-phosphate + L-tryptophan + H2O [RHEA:10532]
